7,8-dihydroneopterin triphosphate biosynthesis in Mycolicibacterium grossiae

Class: Cofactor biosynthesis. Proteins placed by automatic annotation (unreviewed entries).

Sub-pathway: 7,8-dihydroneopterin triphosphate from GTP
Step 1 of 1: GTP cyclohydrolase I (EC 3.5.4.16). Genes: folE (BEL07_10325, A0A1E8Q5R3)
  GTP + H2O = 7,8-dihydroneopterin 3'-triphosphate + formate + H(+) [RHEA:17473]
